Organism: Marinomonas alcarazii. Proteins placed by automatic annotation (unreviewed entries).

Member: glutathione gamma-glutamate hydrolase (EC 3.4.19.13); gamma-glutamyltransferase (EC 2.3.2.2). Genes: DFP75_10531 (A0A318UZJ4)
  an S-substituted glutathione + H2O = an S-substituted L-cysteinylglycine + L-glutamate [RHEA:59468]
  glutathione + H2O = L-cysteinylglycine + L-glutamate [RHEA:28807]
  an N-terminal (5-L-glutamyl)-[peptide] + an alpha-amino acid = 5-L-glutamyl amino acid + an N-terminal L-alpha-aminoacyl-[peptide] [RHEA:23904]

Pathway: glutathione metabolism (sulfur metabolism) in Marinomonas alcarazii.
